Clusters of the STRING functional association network
Organism: Candida tropicalis MYA-3404
Each line gives the genes, then the name.

CTRG_01009, CTRG_01885, CTRG_05182, CTRG_05602, CTRG_05961 -> Peptidase inhibitor I9, and Zinc finger, RING-H2-type
CTRG_00394, CTRG_00576, CTRG_02467, CTRG_02767, CTRG_02769, CTRG_03003, CTRG_02238, CTRG_03249, CTRG_03718, CTRG_04511, CTRG_04718, CTRG_04873, KEX1, CTRG_05122, CTRG_05410, CTRG_05771 -> Mixed, incl. Aminopeptidase activity, and Peptidase M3A/M3B
CTRG_00576, CTRG_02467, CTRG_02769, CTRG_03003, CTRG_02238, CTRG_03249, CTRG_03718, CTRG_04511, CTRG_04718, KEX1, CTRG_05771 -> Aminopeptidase activity, and Peptidase M3A/M3B
CTRG_03003, CTRG_02238, CTRG_03718, CTRG_04511, CTRG_04718 -> Peptidase M3A/M3B, and NVT complex
CTRG_00576, CTRG_02467, CTRG_02769, CTRG_03249, KEX1 -> Peptide pheromone maturation, and ERAP1-like C-terminal domain
CTRG_00328, CTRG_00729, CTRG_02003, CTRG_02985, CTRG_02222, CTRG_03681, CTRG_04098, CTRG_03806, CTRG_05013, CTRG_05633 -> Pyrimidine nucleotide-sugar transmembrane transport, and EamA domain
CTRG_00729, CTRG_02003, CTRG_02985, CTRG_05013, CTRG_05633 -> Pyrimidine nucleotide-sugar transmembrane transport, and Creatinase, N-terminal
CTRG_00425, CTRG_00481, CTRG_00688, CTRG_02112, CTRG_02519, CTRG_02605, CTRG_02671, CTRG_02239, CTRG_03227, CTRG_04400, CTRG_05252, CTRG_05278, CTRG_05375, CTRG_05980, CTRG_06186 -> Mixed, incl. Cell death, and Alternative NADH dehydrogenase
CTRG_00688, CTRG_02519, CTRG_04400, CTRG_05252, CTRG_05375, CTRG_05980, CTRG_06186 -> Cell death, and Aldose 1-epimerase
CTRG_00481, CTRG_02112, CTRG_02605, CTRG_02239, CTRG_03227, CTRG_05278 -> Mixed, incl. Alternative NADH dehydrogenase, and Oxaloacetate transport
CTRG_02570, CTRG_02580, CTRG_02581, CTRG_02312, CTRG_02313 -> Mixed, incl. Chloride channel, core, and Negative regulation of dephosphorylation
CTRG_00443, CTRG_00611, CTRG_00929, CTRG_02050, CTRG_02062, CTRG_01276, CTRG_01346, CTRG_01802, CTRG_02848, CTRG_03010, CTRG_02341, CTRG_03097, CTRG_03392, CTRG_04067, CTRG_04161, CTRG_04274, CTRG_03778, CTRG_04346, CTRG_04595, CTRG_04650, CTRG_04997, CTRG_05448, CTRG_05525, CTRG_05535, CTRG_05793, CTRG_05857, CTRG_05912 -> Ubiquitin-dependent ERAD pathway, and N-glycan trimming in the ER and Calnexin/Calreticulin cycle
CTRG_00443, CTRG_00611, CTRG_00929, CTRG_02050, CTRG_02062, CTRG_01276, CTRG_01346, CTRG_01802, CTRG_03010, CTRG_02341, CTRG_03097, CTRG_03392, CTRG_04067, CTRG_04161, CTRG_04274, CTRG_04595, CTRG_04650, CTRG_05448, CTRG_05525, CTRG_05793, CTRG_05857 -> ERAD pathway, and UAS
CTRG_00045, CTRG_00114, CTRG_00286, CTRG_00459, CTRG_00849, CTRG_00854, CTRG_00963, CTRG_01935, CTRG_01946, CTRG_01947, CTRG_01217, CTRG_01421, CTRG_01434, CTRG_01750, CTRG_02489, CTRG_02591, CTRG_02176, CTRG_02292, CTRG_02321, CTRG_02372, CTRG_03320, CTRG_03328, CTRG_03351, CTRG_03787, CTRG_03798, CTRG_04331, CTRG_04432, CTRG_04548, CTRG_04688, CTRG_04780, CTRG_04868, CTRG_04886, CTRG_05059, CTRG_05143, CTRG_05144, CTRG_05397, CTRG_05464, CTRG_06103, CTRG_06117, CTRG_06227, CTRG_06228 -> Mixed, incl. Inflammasomes, and PIN domain
CTRG_00045, CTRG_00114, CTRG_00286, CTRG_00459, CTRG_00849, CTRG_00963, CTRG_01947, CTRG_01217, CTRG_01421, CTRG_01434, CTRG_02489, CTRG_02591, CTRG_02292, CTRG_02321, CTRG_02372, CTRG_03320, CTRG_03328, CTRG_03351, CTRG_03787, CTRG_03798, CTRG_04688, CTRG_04780, CTRG_04886, CTRG_05059, CTRG_05143, CTRG_05144, CTRG_05397, CTRG_05464, CTRG_06117, CTRG_06227, CTRG_06228 -> Mixed, incl. Inflammasomes, and PIN domain
CTRG_00045, CTRG_00114, CTRG_00286, CTRG_00459, CTRG_00963, CTRG_01947, CTRG_01217, CTRG_01421, CTRG_01434, CTRG_02591, CTRG_02292, CTRG_02321, CTRG_02372, CTRG_03320, CTRG_03328, CTRG_03351, CTRG_03787, CTRG_03798, CTRG_04688, CTRG_05059, CTRG_05143, CTRG_05144, CTRG_05397, CTRG_06227, CTRG_06228 -> Mixed, incl. Inflammasomes, and PIN domain
CTRG_00114, CTRG_00459, CTRG_00963, CTRG_01947, CTRG_01217, CTRG_01434, CTRG_02591, CTRG_02292, CTRG_02321, CTRG_02372, CTRG_03328, CTRG_03787, CTRG_03798, CTRG_04688, CTRG_05143, CTRG_05144, CTRG_05397, CTRG_06227, CTRG_06228 -> Mixed, incl. Domain of unknown function DUF3533, and Arrestin-like, C-terminal
CTRG_00114, CTRG_00459, CTRG_00963, CTRG_01217, CTRG_01434, CTRG_02292, CTRG_02321, CTRG_03328, CTRG_03787, CTRG_03798, CTRG_04688, CTRG_05144, CTRG_05397 -> Mixed, incl. Inflammasomes, and Glutamate carboxypeptidase 2-like
CTRG_00929, CTRG_02050, CTRG_02062, CTRG_01346, CTRG_02341, CTRG_03097, CTRG_03392, CTRG_04067, CTRG_04161, CTRG_04274, CTRG_04650 -> Mixed, incl. Doa10p ubiquitin ligase complex, and UBX domain
CTRG_00963, CTRG_01217, CTRG_01434, CTRG_03328, CTRG_05397 -> Arrestin-like, C-terminal, and RNA polymerase III general transcription initiation factor activity
CTRG_02062, CTRG_01346, CTRG_03097, CTRG_04161, CTRG_04274 -> Doa10p ubiquitin ligase complex, and UAS
CTRG_00045, CTRG_00286, CTRG_01421, CTRG_03320, CTRG_03351, CTRG_05059 -> PIN domain, and Aminophospholipid translocation
CTRG_00849, CTRG_02489, CTRG_04780, CTRG_05464, CTRG_06117 -> PXA domain, and MMM1 domain
CTRG_00854, CTRG_01935, CTRG_01946, CTRG_01750, CTRG_02176, CTRG_04331, CTRG_04432, CTRG_04548, CTRG_04868, CTRG_06103 -> Mixed, incl. PITH domain, and Clathrin-coated vesicle cargo loading
CTRG_00854, CTRG_02176, CTRG_04432, CTRG_04548, CTRG_06103 -> Mixed, incl. PITH domain, and Clathrin-coated vesicle cargo loading
CTRG_00290, CTRG_00436, CTRG_00471, CTRG_00626, CTRG_01990, CTRG_02673, CTRG_02685, CTRG_02833, CTRG_02276, CTRG_03920, CTRG_04052, CTRG_03827, CTRG_03854, CTRG_04706, CTRG_04930, CTRG_05194, CTRG_05207, CTRG_05260, CTRG_05380, CTRG_05538, CTRG_05707, CTRG_05882, CTRG_06063, CTRG_06193 -> Mixed, incl. GID complex, and B30.2/SPRY domain superfamily
CTRG_00290, CTRG_00436, CTRG_00471, CTRG_00626, CTRG_02276, CTRG_03920, CTRG_03827, CTRG_03854, CTRG_04706, CTRG_05194, CTRG_05207, CTRG_05707, CTRG_06063, CTRG_06193 -> Mixed, incl. GID complex, and B30.2/SPRY domain superfamily
CTRG_00436, CTRG_02276, CTRG_04706, CTRG_05207, CTRG_06063 -> CTLH/CRA C-terminal to LisH motif domain, and B30.2/SPRY domain superfamily
CTRG_00626, CTRG_03920, CTRG_03827, CTRG_03854, CTRG_06193 -> Mixed, incl. Regulation of Apoptosis, and Mitophagy
CTRG_02673, CTRG_02685, CTRG_02833, CTRG_04052, CTRG_04930, CTRG_05260, CTRG_05380, CTRG_05538 -> Mixed, incl. Fungal trichothecene efflux pump (TRI12), and Glucuronidation
CTRG_00738, CTRG_00754, CTRG_00917, CTRG_00988, CTRG_00994, CTRG_01841, RCF1, CTRG_03324, CTRG_03325, CTRG_03596, LCL3, CTRG_04008, CTRG_04016, CTRG_04042, CTRG_04061, CTRG_03805, CTRG_04305, CTRG_04481, CTRG_04494, CTRG_04769, CTRG_04770, PFA4, CTRG_05469, CTRG_05634, CTRG_06152, CTRG_06187 -> Mixed, incl. DHHC palmitoyltransferase, and Telomere capping
CTRG_00917, CTRG_00994, RCF1, CTRG_03324, CTRG_03325, CTRG_03596, LCL3, CTRG_04016, CTRG_04042, CTRG_04061, CTRG_03805, CTRG_04481, CTRG_04494, CTRG_04769, CTRG_04770, PFA4, CTRG_05469, CTRG_05634 -> Mixed, incl. DHHC palmitoyltransferase, and Alpha-mannosyltransferase
CTRG_00994, CTRG_03596, CTRG_04016, CTRG_04061, PFA4, CTRG_05634 -> DHHC palmitoyltransferase, and trans-Golgi network membrane
CTRG_00917, RCF1, LCL3, CTRG_04042, CTRG_05469 -> Mixed, incl. SNase-like, OB-fold superfamily, and Regulation of cation transmembrane transport
CTRG_00988, CTRG_01841, CTRG_04008, CTRG_04305, CTRG_06152, CTRG_06187 -> Telomere capping, and Positive regulation of telomerase activity
CTRG_00275, CTRG_00329, CTRG_00331, CTRG_00526, CTRG_00935, CTRG_01036, CTRG_01971, CTRG_01145, CTRG_01374, CTRG_01838, CTRG_01881, CTRG_02527, CTRG_02823, CTRG_02884, CTRG_02352, CTRG_03248, CTRG_03496, CTRG_03896, CTRG_03958, CTRG_03960, CTRG_04011, CTRG_04019, CTRG_04131, CTRG_04583, CTRG_04584, CTRG_05011, CTRG_05012, CTRG_05113, CTRG_05422, CTRG_05441, CTRG_05874, CTRG_05923 -> Mixed, incl. Major facilitator superfamily, and F-box-like
CTRG_00275, CTRG_00329, CTRG_00331, CTRG_00526, CTRG_00935, CTRG_01036, CTRG_01374, CTRG_01881, CTRG_02884, CTRG_02352, CTRG_04011, CTRG_04019, CTRG_05011, CTRG_05012, CTRG_05113, CTRG_05441, CTRG_05874, CTRG_05923 -> Major facilitator superfamily, and TatD related DNase
CTRG_00275, CTRG_00526, CTRG_01036, CTRG_01374, CTRG_01881, CTRG_02352, CTRG_05012, CTRG_05441, CTRG_05874, CTRG_05923 -> Major facilitator superfamily
CTRG_00275, CTRG_01881, CTRG_02352, CTRG_05441, CTRG_05923 -> Major facilitator superfamily
CTRG_00443, CTRG_00611, CTRG_01276, CTRG_01802, CTRG_03010, CTRG_04595, CTRG_05448, CTRG_05525, CTRG_05793, CTRG_05857 -> Mixed, incl. Derlin, and Glycoprotein catabolic process
